Organism: Hydrogenophaga aromaticivorans. Proteins placed by automatic annotation (unreviewed entries).

Member: phosphogluconate dehydratase (EC 4.2.1.12). Genes: edd (F3K02_25695, A0A7Y8H1Z3)
  6-phospho-D-gluconate = 2-dehydro-3-deoxy-6-phospho-D-gluconate + H2O [RHEA:17277]

Pathway: Entner-Doudoroff pathway (carbohydrate metabolism) in Hydrogenophaga aromaticivorans.
